# Cysteine and methionine metabolism - Prevotella denticola
KEGG pathway pdn00270
Organism: Prevotella denticola (Prokaryotes > Bacteria > Bacteroidota > Prevotella)
The steps and any description are KEGG's general ones. This genome's genes are matched to them by orthology.
Class: Metabolism > Amino acid metabolism

## Cysteine biosynthesis, serine => cysteine (module M00021, complete in this genome)
(1) L-Serine <=> O-Acetyl-L-serine. L-Serine + Acetyl-CoA <=> O-Acetyl-L-serine + CoA (R00586, EC 2.3.1.30). Catalysed by serine O-acetyltransferase: HMPREF9137_1236.
(2) O-Acetyl-L-serine + Hydrogen sulfide => L-Cysteine. O-Acetyl-L-serine + Hydrogen sulfide <=> L-Cysteine + Acetate (R00897, EC 2.5.1.47). Catalysed by cysteine synthase: cysK (HMPREF9137_0236).

## Methionine biosynthesis, aspartate => homoserine => methionine (module M00017, partly present)
(1) L-Aspartate => 4-Phospho-L-aspartate. ATP + L-Aspartate <=> ADP + 4-Phospho-L-aspartate (R00480, EC 2.7.2.4). Catalysed by aspartate kinase: HMPREF9137_1034; bifunctional aspartokinase / homoserine dehydrogenase 1: HMPREF9137_2449.
(2) 4-Phospho-L-aspartate => L-Aspartate 4-semialdehyde. L-Aspartate 4-semialdehyde + Orthophosphate + NADP+ <=> 4-Phospho-L-aspartate + NADPH + H+ (R02291, EC 1.2.1.11). Catalysed by aspartate-semialdehyde dehydrogenase: asd (HMPREF9137_0256).
(3) L-Aspartate 4-semialdehyde <=> L-Homoserine. L-Homoserine + NAD+ <=> L-Aspartate 4-semialdehyde + NADH + H+ (R01773, EC 1.1.1.3). Catalysed by bifunctional aspartokinase / homoserine dehydrogenase 1: HMPREF9137_2449. Alternatively: L-Homoserine + NADP+ <=> L-Aspartate 4-semialdehyde + NADPH + H+ (R01775, EC 1.1.1.3). Catalysed by bifunctional aspartokinase / homoserine dehydrogenase 1: HMPREF9137_2449.
(4) L-Homoserine <=> O-Succinyl-L-homoserine. Succinyl-CoA + L-Homoserine <=> CoA + O-Succinyl-L-homoserine (R01777, EC 2.3.1.46). Catalysed by homoserine O-succinyltransferase/O-acetyltransferase: metA (HMPREF9137_1502).
(5) O-Succinyl-L-homoserine => L-Cystathionine. Reaction R03260. No gene is listed for this step.
(6) From the product of step 3: L-Homoserine => O-Phospho-L-homoserine. Reaction R01771. No gene is listed for this step.
(7) O-Phospho-L-homoserine => L-Cystathionine. Reaction R13363. No gene is listed for this step.
(8) L-Cystathionine => L-Homocysteine. Reaction R01286. No gene is listed for this step.
(9) L-Homocysteine => L-Methionine. Reaction R00946 or R04405. No gene is listed for this step.

## Cysteine biosynthesis, methionine => cysteine (module M00609, partly present)
(1) L-Methionine => S-Adenosyl-L-methionine. Orthophosphate + Diphosphate + S-Adenosyl-L-methionine <=> ATP + L-Methionine + H2O (R00177, EC 2.5.1.6). Catalysed by S-adenosylmethionine synthetase: metK (HMPREF9137_0431).
(2) S-Adenosyl-L-methionine => S-Adenosyl-L-homocysteine. Reaction R10404. No gene is listed for this step.
(3) S-Adenosyl-L-homocysteine => S-Ribosyl-L-homocysteine. S-Adenosyl-L-homocysteine + H2O <=> S-Ribosyl-L-homocysteine + Adenine (R00194, EC 3.2.2.9). Catalysed by adenosylhomocysteine nucleosidase: mtnN (HMPREF9137_2054).
(4) S-Ribosyl-L-homocysteine => L-Homocysteine. S-Ribosyl-L-homocysteine <=> (S)-4,5-Dihydroxypentane-2,3-dione + L-Homocysteine (R01291, EC 4.4.1.21). Catalysed by S-ribosylhomocysteine lyase: luxS (HMPREF9137_2053).
(5) L-Homocysteine => L-Cystathionine. Reaction R10305. No gene is listed for this step.
(6) L-Cystathionine <=> L-Cysteine. Reaction R01001. No gene is listed for this step.

## Further reactions
5'-Methylthioadenosine => 5-Methylthio-D-ribose. 5'-Methylthioadenosine + H2O <=> Adenine + 5-Methylthio-D-ribose (R01401, EC 3.2.2.9). Catalysed by adenosylhomocysteine nucleosidase: mtnN.
5'-Methylthioadenosine => S-Methyl-5-thio-D-ribose 1-phosphate. 5'-Methylthioadenosine + Orthophosphate <=> Adenine + S-Methyl-5-thio-D-ribose 1-phosphate (R01402, EC 2.4.2.28). Catalysed by purine-nucleoside/S-methyl-5'-thioadenosine phosphorylase / adenosine deaminase: HMPREF9137_0047.
Methanethiol => L-Methionine. O-Acetyl-L-homoserine + Methanethiol <=> L-Methionine + Acetate (R00651, EC 2.5.1.49). Catalysed by O-acetylhomoserine (thiol)-lyase: HMPREF9137_0235.
L-Homoserine => O-Acetyl-L-homoserine. Acetyl-CoA + L-Homoserine <=> CoA + O-Acetyl-L-homoserine (R01776, EC 2.3.1.31). Catalysed by homoserine O-succinyltransferase/O-acetyltransferase: metA.
O-Acetyl-L-homoserine => L-Homocysteine. O-Acetyl-L-homoserine + Hydrogen sulfide <=> L-Homocysteine + Acetate (R01287, EC 2.5.1.49). Catalysed by O-acetylhomoserine (thiol)-lyase: HMPREF9137_0235.
O-Acetyl-L-homoserine => L-Homocysteine. O-Acetyl-L-homoserine + Thiosulfate + Thioredoxin + H+ <=> L-Homocysteine + Sulfite + Thioredoxin disulfide + Acetate (R02026). Catalysed by O-acetylhomoserine (thiol)-lyase: HMPREF9137_0235.
2-Oxobutanoate <=> (S)-2-Aminobutanoate. (S)-2-Aminobutanoate + 2-Oxoglutarate <=> 2-Oxobutanoate + L-Glutamate (R10991, EC 2.6.1.42). Catalysed by branched-chain amino acid aminotransferase: ilvE (HMPREF9137_1664).
3-Sulfino-L-alanine => 3-Sulfinylpyruvate. 3-Sulfino-L-alanine + 2-Oxoglutarate <=> 3-Sulfinylpyruvate + L-Glutamate (R02619, EC 2.6.1.1). Catalysed by aspartate aminotransferase: HMPREF9137_2312, HMPREF9137_1979.
L-Cysteine <=> Mercaptopyruvate. L-Cysteine + 2-Oxoglutarate <=> Mercaptopyruvate + Glutamate (R00896, EC 2.6.1.1). Catalysed by aspartate aminotransferase: HMPREF9137_2312, HMPREF9137_1979.
L-Cysteate <=> 3-Sulfopyruvate. L-Cysteate + 2-Oxoglutarate <=> 3-Sulfopyruvate + L-Glutamate (R02433, EC 2.6.1.1). Catalysed by aspartate aminotransferase: HMPREF9137_2312, HMPREF9137_1979.
L-Serine => Dehydroalanine. L-Serine <=> Dehydroalanine + H2O (R00590, EC 4.3.1.17). Catalysed by L-serine dehydratase: HMPREF9137_1128.
O-Phospho-L-serine <=> 3-Phosphonooxypyruvate. O-Phospho-L-serine + 2-Oxoglutarate <=> 3-Phosphonooxypyruvate + L-Glutamate (R04173, EC 2.6.1.52). Catalysed by phosphoserine aminotransferase: HMPREF9137_2470.
3-Phosphonooxypyruvate <=> 3-Phospho-D-glycerate. 3-Phospho-D-glycerate + NAD+ <=> 3-Phosphonooxypyruvate + NADH + H+ (R01513, EC 1.1.1.95). Catalysed by D-3-phosphoglycerate dehydrogenase / 2-oxoglutarate reductase: pdxB (HMPREF9137_2469).
O-Phospho-L-serine => L-Cysteine. O-Phospho-L-serine + Hydrogen sulfide <=> L-Cysteine + Orthophosphate (R07274, EC 2.5.1.47). Catalysed by cysteine synthase: cysK.
L-Methionine S-oxide => L-Methionine. L-Methionine + Thioredoxin disulfide + H2O <=> L-Methionine S-oxide + Thioredoxin (R02025, EC 1.8.4.14). Catalysed by L-methionine (R)-S-oxide reductase: HMPREF9137_1694.
(2R)-3-Sulfolactate <=> 3-Sulfopyruvate. (2R)-3-Sulfolactate + NAD+ <=> 3-Sulfopyruvate + NADH + H+ (R07136, EC 1.1.1.37). Catalysed by malate dehydrogenase: HMPREF9137_0880.

## Modules complete in this genome
Cysteine biosynthesis, serine => cysteine (M00021)
